gene02623-v1.0-hybrid targets
Fragaria vesca, PlantRegMap

Method: promoter motif matches that lie in conserved elements or pass the FunTFBS conservation filter

Targets with a functional binding site (FunTFBS) (5):
gene02623-v1.0-hybrid, gene15524-v1.0-hybrid, gene02701-v1.0-hybrid, gene19721-v1.0-hybrid, gene07988-v1.0-hybrid

Targets with a motif in a conserved element (58):
gene19673-v1.0-hybrid gene22400-v1.0-hybrid gene10631-v1.0-hybrid gene11676-v1.0-hybrid gene23559-v1.0-hybrid gene11300-v1.0-hybrid gene19508-v1.0-hybrid gene26069-v1.0-hybrid gene15031-v1.0-hybrid gene04974-v1.0-hybrid gene09229-v1.0-hybrid gene19302-v1.0-hybrid gene29864-v1.0-hybrid gene22522-v1.0-hybrid gene15029-v1.0-hybrid gene05361-v1.0-hybrid gene10950-v1.0-hybrid gene26359-v1.0-hybrid gene12618-v1.0-hybrid gene22219-v1.0-hybrid gene14910-v1.0-hybrid gene27102-v1.0-hybrid gene03311-v1.0-hybrid gene15912-v1.0-hybrid gene30422-v1.0-hybrid
gene11068-v1.0-hybrid gene05605-v1.0-hybrid gene28361-v1.0-hybrid gene23201-v1.0-hybrid gene03688-v1.0-hybrid gene17363-v1.0-hybrid gene16814-v1.0-hybrid gene08486-v1.0-hybrid gene09143-v1.0-hybrid gene25019-v1.0-hybrid gene29512-v1.0-hybrid gene08918-v1.0-hybrid gene12228-v1.0-hybrid gene16241-v1.0-hybrid gene28947-v1.0-hybrid gene27435-v1.0-hybrid gene12590-v1.0-hybrid gene31961-v1.0-hybrid gene12429-v1.0-hybrid gene23343-v1.0-hybrid gene27886-v1.0-hybrid gene11299-v1.0-hybrid gene23200-v1.0-hybrid gene03029-v1.0-hybrid gene03088-v1.0-hybrid
gene12969-v1.0-hybrid gene01563-v1.0-hybrid gene19301-v1.0-hybrid gene00766-v1.0-hybrid gene11461-v1.0-hybrid gene03380-v1.0-hybrid gene07479-v1.0-hybrid gene10630-v1.0-hybrid
